Organism: Puniceispirillum marinum (SeqCode). Proteins placed by automatic annotation (unreviewed entries).

Sub-pathway: 3,4-dihydroxybenzoate from 3-dehydroquinate
Step 2 of 2: 3-dehydroshikimate dehydratase (EC 4.2.1.118). Genes: SAR116_1810 (D5BML0)
  3-dehydroshikimate = 3,4-dihydroxybenzoate + H2O [RHEA:24848]

Pathway: 3,4-dihydroxybenzoate biosynthesis (aromatic compound metabolism) in Puniceispirillum marinum (SeqCode).
